# Predicted complex DCLRE1C-JAKMIP1-USP9Y
Organism: Homo sapiens
Complex Portal accession: CPX-11562

Components:
- USP9Y (Ubiquitin carboxyl-terminal hydrolase 9Y, UniProt O00507)
- JAKMIP1 (Janus kinase and microtubule-interacting protein 1, UniProt Q96N16)
- DCLRE1C (Protein artemis, UniProt Q96SD1)

hu.MAP: huMAP3_10618.1
Evidence: machine learning method evidence used in automatic assertion (ECO:0008004)